A KEGG organism pathway
Organism: Malaciobacter marinus (Prokaryotes > Bacteria > Campylobacterota > Malaciobacter)
Genes are placed on KEGG's reference pathway by orthology. The organism may not use every step.

Genes
  dnaQ1 (AMRN_0628): DNA polymerase III, epsilon subunit [K02342; EC 2.7.7.7]
  dnaQ2 (AMRN_0632): DNA polymerase III, epsilon subunit [K02342; EC 2.7.7.7]
  dnaQ3 (AMRN_1836): DNA polymerase III, epsilon subunit [K02342; EC 2.7.7.7]
  AMRN_1946: DEDDh 3'-5' exonuclease domain family protein [K02342; EC 2.7.7.7]
  dnaE (AMRN_2749): DNA polymerase III, alpha subunit [K02337; EC 2.7.7.7]
  dnaX (AMRN_2428): DNA polymerase III, gamma and tau subunits [K02343; EC 2.7.7.7]
  holB (AMRN_1381): DNA polymerase III, delta prime subunit [K02341; EC 2.7.7.7]
  holA (AMRN_2488): DNA polymerase III, delta subunit [K02340; EC 2.7.7.7]
  dnaN (AMRN_0002): DNA polymerase III, beta subunit [K02338; EC 2.7.7.7]
  dnaG (AMRN_2057): DNA primase [K02316; EC 2.7.7.101]
  ssb (AMRN_2486): single-stranded DNA binding protein [K03111]
  AMRN_1701: ribonuclease H family protein [K03469; EC 3.1.26.4]
  rnhA (AMRN_2059): ribonuclease HI [K03469; EC 3.1.26.4]
  rnhB (AMRN_2077): ribonuclease HII [K03470; EC 3.1.26.4]
  ligA (AMRN_1279): DNA ligase, NAD-dependent [K01972; EC 6.5.1.2]

This pathway is DNA replication - Malaciobacter marinus.
KEGG pathway amar03030
Class: Genetic Information Processing > Replication and repair

A complex network of interacting proteins and enzymes is required for DNA replication. Generally, DNA replication follows a multistep enzymatic pathway. At the DNA replication fork, a DNA helicase (DnaB or MCM complex) precedes the DNA synthetic machinery and unwinds the duplex parental DNA in cooperation with the SSB or RPA. On the leading strand, replication occurs continuously in a 5 to 3 direction, whereas on the lagging strand, DNA replication occurs discontinuously by synthesis and joining of short Okazaki fragments. In prokaryotes, the leading strand replication apparatus consists of a DNA polymerase (pol III core), a sliding clamp (beta), and a clamp loader (gamma delta complex). The DNA primase (DnaG) is needed to form RNA primers. Normally, during replication of the lagging-strand DNA template, an RNA primer is removed either by an RNase H or by the 5 to 3 exonuclease activity of DNA pol I, and the DNA ligase joins the Okazaki fragments. In eukaryotes, three DNA polymerases (alpha, delta, and epsilon) have been identified. DNA primase forms a permanent complex with DNA polymerase alpha. PCNA and RFC function as a clamp and a clamp loader. FEN 1 and RNase H1 remove the RNA from the Okazaki fragments and DNA ligase I joins the DNA.
